Peptidoglycan biosynthesis in Anaerohalosphaera lusitana

Class: Cell wall biogenesis. Proteins placed by automatic annotation (unreviewed entries).

Member: D-alanine--D-alanine ligase (EC 6.3.2.4). Genes: ddlB (STSP2_03409, A0A1U9NR32)
  2 D-alanine + ATP = D-alanyl-D-alanine + ADP + phosphate + H(+) [RHEA:11224]
Member: UDP-N-acetylmuramate dehydrogenase (EC 1.3.1.98). Genes: murB (STSP2_03410, A0A1U9NQV5)
  UDP-N-acetyl-alpha-D-muramate + NADP(+) = UDP-N-acetyl-3-O-(1-carboxyvinyl)-alpha-D-glucosamine + NADPH + H(+) [RHEA:12248]
Member: UDP-N-acetylmuramoyl-L-alanine--D-glutamate ligase (EC 6.3.2.9). Genes: murD (STSP2_00818, A0A1U9NJC2)
  UDP-N-acetyl-alpha-D-muramoyl-L-alanine + D-glutamate + ATP = UDP-N-acetyl-alpha-D-muramoyl-L-alanyl-D-glutamate + ADP + phosphate + H(+) [RHEA:16429]
Member: UDP-N-acetylglucosamine 1-carboxyvinyltransferase (EC 2.5.1.7). Genes: murA (STSP2_02756, A0A1U9NNS7)
  phosphoenolpyruvate + UDP-N-acetyl-alpha-D-glucosamine = UDP-N-acetyl-3-O-(1-carboxyvinyl)-alpha-D-glucosamine + phosphate [RHEA:18681]
Member: UDP-N-acetylmuramate--L-alanine ligase (EC 6.3.2.8). Genes: murC (STSP2_03411, A0A1U9NRQ6)
  UDP-N-acetyl-alpha-D-muramate + L-alanine + ATP = UDP-N-acetyl-alpha-D-muramoyl-L-alanine + ADP + phosphate + H(+) [RHEA:23372]
Member: UDP-N-acetylmuramoyl-L-alanyl-D-glutamate--2,6-diaminopimelate ligase (EC 6.3.2.13). Genes: murE (STSP2_00834, A0A1U9NJK1)
  UDP-N-acetyl-alpha-D-muramoyl-L-alanyl-D-glutamate + meso-2,6-diaminopimelate + ATP = UDP-N-acetyl-alpha-D-muramoyl-L-alanyl-gamma-D-glutamyl-meso-2,6-diaminopimelate + ADP + phosphate + H(+) [RHEA:23676]
Member: UDP-N-acetylmuramoyl-tripeptide--D-alanyl-D-alanine ligase (EC 6.3.2.10). Genes: murF (STSP2_00837, A0A1U9NID2)
  D-alanyl-D-alanine + UDP-N-acetyl-alpha-D-muramoyl-L-alanyl-gamma-D-glutamyl-meso-2,6-diaminopimelate + ATP = UDP-N-acetyl-alpha-D-muramoyl-L-alanyl-gamma-D-glutamyl-meso-2,6-diaminopimeloyl-D-alanyl-D-alanine + ADP + phosphate + H(+) [RHEA:28374]
Member: phospho-N-acetylmuramoyl-pentapeptide-transferase (EC 2.7.8.13). Genes: mraY (STSP2_00838, A0A1U9NJE0)
  UDP-N-acetyl-alpha-D-muramoyl-L-alanyl-gamma-D-glutamyl-meso-2,6-diaminopimeloyl-D-alanyl-D-alanine + di-trans,octa-cis-undecaprenyl phosphate = di-trans,octa-cis-undecaprenyl diphospho-N-acetyl-alpha-D-muramoyl-L-alanyl-D-glutamyl-meso-2,6-diaminopimeloyl-D-alanyl-D-alanine + UMP [RHEA:28386]
Member: undecaprenyldiphospho-muramoylpentapeptide beta-N-acetylglucosaminyltransferase (EC 2.4.1.227). Genes: murG (STSP2_00802, A0A1U9NIV4)
  di-trans,octa-cis-undecaprenyl diphospho-N-acetyl-alpha-D-muramoyl-L-alanyl-D-glutamyl-meso-2,6-diaminopimeloyl-D-alanyl-D-alanine + UDP-N-acetyl-alpha-D-glucosamine = di-trans,octa-cis-undecaprenyl diphospho-[N-acetyl-alpha-D-glucosaminyl-(1->4)]-N-acetyl-alpha-D-muramoyl-L-alanyl-D-glutamyl-meso-2,6-diaminopimeloyl-D-alanyl-D-alanine + UDP + H(+) [RHEA:31227]
Other members. Genes: murJ (STSP2_01718, A0A1U9NKU3), ykuD (STSP2_01578, A0A1U9NL14)
